# Pyruvate metabolism - Paraburkholderia xenovorans LB400
KEGG pathway bxb00620
Organism: Paraburkholderia xenovorans LB400 (Prokaryotes > Bacteria > Betaproteobacteria > Paraburkholderia)
Genes are placed on KEGG's reference pathway by orthology. The organism may not use every step.
Class: Metabolism > Carbohydrate metabolism

[Pyruvate oxidation, pyruvate => acetyl-CoA (module M00307, complete in this genome)]
1) Pyruvate + Thiamin diphosphate => 2-(alpha-Hydroxyethyl)thiamine diphosphate. Pyruvate + Thiamin diphosphate <=> 2-(alpha-Hydroxyethyl)thiamine diphosphate + CO2 (R00014, EC 1.2.4.1). Catalysed by pyruvate dehydrogenase E1 component: aceE (DR64_2145), aceE (DR64_3702), aceE (DR64_8738).
2) 2-(alpha-Hydroxyethyl)thiamine diphosphate + Enzyme N6-(lipoyl)lysine <=> [Dihydrolipoyllysine-residue acetyltransferase] S-acetyldihydrolipoyllysine + Thiamin diphosphate (R03270, EC 1.2.4.1). Catalysed by pyruvate dehydrogenase E1 component: aceE.
3) [Dihydrolipoyllysine-residue acetyltransferase] S-acetyldihydrolipoyllysine <=> Acetyl-CoA + Enzyme N6-(dihydrolipoyl)lysine. Acetyl-CoA + Enzyme N6-(dihydrolipoyl)lysine <=> CoA + [Dihydrolipoyllysine-residue acetyltransferase] S-acetyldihydrolipoyllysine (R02569, EC 2.3.1.12). Catalysed by pyruvate dehydrogenase E2 component (dihydrolipoyllysine-residue acetyltransferase): aceF (DR64_3703), acoC (DR64_5655), DR64_7593.
- Alternative to steps 1-3: Pyruvate => Acetyl-CoA. Pyruvate + CoA + NAD+ <=> Acetyl-CoA + CO2 + NADH + H+ (R00209, EC 1.2.1.104). Catalysed by pyruvate dehydrogenase E1 component: aceE; dihydrolipoyl dehydrogenase: lpdA (DR64_3704), lpdA (DR64_492), lpd3 (DR64_5912), lpdA (DR64_7594); pyruvate dehydrogenase E2 component (dihydrolipoyllysine-residue acetyltransferase): aceF, acoC, DR64_7593.
4) Enzyme N6-(dihydrolipoyl)lysine <=> Enzyme N6-(lipoyl)lysine. Enzyme N6-(dihydrolipoyl)lysine + NAD+ <=> Enzyme N6-(lipoyl)lysine + NADH + H+ (R07618, EC 1.8.1.4). Catalysed by dihydrolipoyl dehydrogenase: lpdA, lpd3.

[Phosphate acetyltransferase-acetate kinase pathway, acetyl-CoA => acetate (module M00579, complete in this genome)]
1) Acetyl-CoA <=> Acetyl phosphate. Acetyl-CoA + Orthophosphate <=> CoA + Acetyl phosphate (R00230, EC 2.3.1.8). Catalysed by phosphate acetyltransferase: DR64_5697, pta (DR64_6021), DR64_8372.
2) Acetyl phosphate <=> Acetate. ATP + Acetate <=> ADP + Acetyl phosphate (R00315, EC 2.7.2.1). Catalysed by acetate kinase: ackA (DR64_5696), ackA (DR64_6653), ackA (DR64_8373).

[CAM (Crassulacean acid metabolism), dark (module M00168, complete in this genome)]
1) Phosphoenolpyruvate + CO2 => Oxaloacetate. Orthophosphate + Oxaloacetate <=> H2O + Phosphoenolpyruvate + CO2 (R00345, EC 4.1.1.31). Catalysed by phosphoenolpyruvate carboxylase: DR64_1112.
2) Oxaloacetate <=> (S)-Malate. (S)-Malate + NAD+ <=> Oxaloacetate + NADH + H+ (R00342, EC 1.1.1.37). Catalysed by malate dehydrogenase: mdh (DR64_5227).

[CAM (Crassulacean acid metabolism), light (module M00169, complete in this genome)]
1) (S)-Malate <=> Pyruvate + CO2. (S)-Malate + NADP+ <=> Pyruvate + CO2 + NADPH + H+ (R00216, EC 1.1.1.40). Catalysed by malate dehydrogenase (oxaloacetate-decarboxylating)(NADP+): DR64_1056, DR64_2445, DR64_2732.
2) Pyruvate <=> Phosphoenolpyruvate. ATP + Pyruvate + Orthophosphate <=> AMP + Phosphoenolpyruvate + Diphosphate (R00206, EC 2.7.9.1). Catalysed by pyruvate, orthophosphate dikinase: DR64_4978.

[Further reactions]
- Pyruvate <=> Phosphoenolpyruvate. ATP + Pyruvate + H2O <=> AMP + Phosphoenolpyruvate + Orthophosphate (R00199, EC 2.7.9.2). Catalysed by pyruvate, water dikinase: ppsA (DR64_3864).
- Phosphoenolpyruvate => Pyruvate. ATP + Pyruvate <=> ADP + Phosphoenolpyruvate (R00200, EC 2.7.1.40). Catalysed by pyruvate kinase: pyk (DR64_2858).
- Acetyl phosphate => Acetate. Acetyl phosphate + H2O <=> Acetate + Orthophosphate (R00317, EC 3.6.1.7). Catalysed by acylphosphatase: acyP (DR64_5387).
- Acetate <=> Acetyl adenylate. ATP + Acetate <=> Diphosphate + Acetyl adenylate (R00316, EC 6.2.1.1). Catalysed by acetyl-CoA synthetase: DR64_1272, DR64_3558, acs (DR64_4024), DR64_452, DR64_6404, acs (DR64_802).
- Acetyl adenylate <=> Acetyl-CoA. Acetyl adenylate + CoA <=> AMP + Acetyl-CoA (R00236, EC 6.2.1.1). Catalysed by acetyl-CoA synthetase: DR64_1272, DR64_3558, acs, DR64_452, DR64_6404.
- Acetyl-CoA => Acetoacetyl-CoA. 2 Acetyl-CoA <=> CoA + Acetoacetyl-CoA (R00238, EC 2.3.1.16, 2.3.1.9). Catalysed by acetyl-CoA C-acetyltransferase: DR64_1298, DR64_1932, DR64_40, DR64_4422, DR64_446, DR64_460, DR64_47, DR64_5716, thlA (DR64_6068), DR64_7534, DR64_7872, DR64_8102, DR64_8152.
- Acetyl-CoA => (R)-2-Hydroxybutane-1,2,4-tricarboxylate. Acetyl-CoA + H2O + 2-Oxoglutarate <=> (R)-2-Hydroxybutane-1,2,4-tricarboxylate + CoA (R00271, EC 2.3.3.14). Catalysed by homocitrate synthase NifV: nifV (DR64_6744).
- Acetyl-CoA => (S)-Malate. (S)-Malate + CoA <=> Acetyl-CoA + H2O + Glyoxylate (R00472, EC 2.3.3.9). Catalysed by malate synthase: aceB (DR64_3812), glcB (DR64_4375).
- Oxaloacetate => Pyruvate. Oxaloacetate <=> Pyruvate + CO2 (R00217, EC 4.1.1.112). Catalysed by oxaloacetate decarboxylase: DR64_4476.
- Pyruvate => Acetate. Pyruvate + Ubiquinone + H2O <=> Acetate + Ubiquinol + CO2 (R03145, EC 1.2.5.1). Catalysed by pyruvate dehydrogenase (quinone): DR64_3997, DR64_4706, DR64_8529.
- Acetate <=> Acetyl-CoA. Succinyl-CoA + Acetate <=> Acetyl-CoA + Succinate (R10343, EC 2.8.3.18). Catalysed by succinyl-CoA:acetate CoA-transferase: DR64_5633, DR64_5733, DR64_7166.
- Acetyl-CoA => Malonyl-CoA. ATP + Acetyl-CoA + HCO3- <=> ADP + Orthophosphate + Malonyl-CoA (R00742, EC 6.4.1.2). Catalysed by acetyl-CoA carboxylase, biotin carboxylase subunit: accC (DR64_2706); acetyl-CoA carboxylase carboxyl transferase subunit alpha: accA (DR64_3786); acetyl-CoA carboxylase carboxyl transferase subunit beta: accD (DR64_5208); acetyl-CoA carboxylase biotin carboxyl carrier protein: accB (DR64_2707).
- Acetyl-CoA => alpha-Isopropylmalate. alpha-Isopropylmalate + CoA <=> Acetyl-CoA + 3-Methyl-2-oxobutanoic acid + H2O (R01213, EC 2.3.3.13). Catalysed by 2-isopropylmalate synthase: leuA (DR64_3600), leuA (DR64_928).
- Pyruvate <=> (R)-Lactate. (R)-Lactate + Quinone <=> Pyruvate + Hydroquinone (R11591, EC 1.1.5.12). Catalysed by D-lactate dehydrogenase (quinone): DR64_4489.
- (R)-Lactate => Pyruvate. (R)-Lactate + 2 Ferricytochrome c <=> Pyruvate + 2 Ferrocytochrome c + 2 H+ (R00197, EC 1.1.2.4). Catalysed by D-lactate dehydrogenase (cytochrome): DR64_1653.
- (R)-Lactate <=> Pyruvate. (R)-Lactate + NAD+ <=> Pyruvate + NADH + H+ (R00704, EC 1.1.1.28). Catalysed by D-lactate dehydrogenase (quinone): DR64_4489; D-lactate dehydrogenase: DR64_1571.
- Phosphoenolpyruvate => Pyruvate. Nucleoside triphosphate + Pyruvate <=> NDP + Phosphoenolpyruvate (R02320, EC 2.7.1.40). Catalysed by pyruvate kinase: pyk.
- Oxaloacetate <=> Phosphoenolpyruvate. GTP + Oxaloacetate <=> GDP + Phosphoenolpyruvate + CO2 (R00431, EC 4.1.1.32). Catalysed by phosphoenolpyruvate carboxykinase (GTP): DR64_2096.
- Oxaloacetate <=> Phosphoenolpyruvate. ITP + Oxaloacetate <=> IDP + Phosphoenolpyruvate + CO2 (R00726, EC 4.1.1.32). Catalysed by phosphoenolpyruvate carboxykinase (GTP): DR64_2096.
- (S)-Malate <=> Fumarate. (S)-Malate <=> Fumarate + H2O (R01082, EC 4.2.1.2). Catalysed by fumarate hydratase, class I: DR64_826; fumarate hydratase, class II: fumC (DR64_3199).
- (S)-Lactate => Pyruvate. (S)-Lactate + 2 Ferricytochrome c <=> Pyruvate + 2 Ferrocytochrome c + 2 H+ (R00196, EC 1.1.2.3). Catalysed by L-lactate dehydrogenase (cytochrome): DR64_1068, DR64_122, DR64_8203.
- Ethanol <=> Acetaldehyde. Ethanol + NADP+ <=> Acetaldehyde + NADPH + H+ (R00746, EC 1.1.1.2). Catalysed by alcohol dehydrogenase (NADP+): DR64_7059.
- Acetaldehyde <=> Acetyl-CoA. Acetaldehyde + CoA + NAD+ <=> Acetyl-CoA + NADH + H+ (R00228, EC 1.2.1.10). Catalysed by acetaldehyde dehydrogenase: DR64_1246, DR64_3310, DR64_4658; acetaldehyde/propanal dehydrogenase: DR64_8617.
- Acetaldehyde <=> Acetate. Acetaldehyde + NAD+ + H2O <=> Acetate + NADH + H+ (R00710, EC 1.2.1.3). Catalysed by aldehyde dehydrogenase (NAD+): DR64_1101, DR64_1296, DR64_4103, DR64_4478, DR64_4591, DR64_5051, DR64_6296, DR64_6705, DR64_6799, DR64_7727, DR64_8539.
- Acetaldehyde <=> Acetate. Acetaldehyde + NADP+ + H2O <=> Acetate + NADPH + H+ (R00711, EC 1.2.1.-). Catalysed by aldehyde dehydrogenase: acoD (DR64_2116), acoD (DR64_5646).
- Ethanol <=> Acetaldehyde. Ethanol + NAD+ <=> Acetaldehyde + NADH + H+ (R00754, EC 1.1.1.1). Catalysed by S-(hydroxymethyl)glutathione dehydrogenase / alcohol dehydrogenase: DR64_2881; alcohol dehydrogenase, propanol-preferring: DR64_4005, DR64_4034, DR64_7920.
- (R)-S-Lactoylglutathione => (R)-Lactate. (R)-S-Lactoylglutathione + H2O <=> Glutathione + (R)-Lactate (R01736, EC 3.1.2.6). Catalysed by hydroxyacylglutathione hydrolase: DR64_1992, gloB (DR64_3411).
- (R)-Lactaldehyde <=> Methylglyoxal. (R)-Lactaldehyde + NAD+ <=> Methylglyoxal + NADH + H+ (R02527, EC 1.1.1.79). Catalysed by glyoxylate/hydroxypyruvate reductase: DR64_1946, DR64_6797, DR64_7279, DR64_7724.
- (R)-S-Lactoylglutathione <=> Methylglyoxal. (R)-S-Lactoylglutathione <=> Glutathione + Methylglyoxal (R02530, EC 4.4.1.5). Catalysed by lactoylglutathione lyase: gloA (DR64_1695), DR64_3562, DR64_4204.
- Ethanol <=> Acetaldehyde. Ethanol + 2 Ferricytochrome c <=> 2 Ferrocytochrome c + Acetaldehyde + 2 H+ (R05198, EC 1.1.2.8). Catalysed by alcohol dehydrogenase (cytochrome c): DR64_4744, DR64_5647.
- Ethanol => Acetaldehyde. Ethanol + Ubiquinone <=> Acetaldehyde + Ubiquinol (R09479, EC 1.1.5.5). Catalysed by alcohol dehydrogenase (quinone), cytochrome c subunit: DR64_6997.

[Other genes on the map]
- DR64_3218: D-isomer specific 2-hydroxyacid dehydrogenase, NAD binding domain protein [K00090; EC 1.1.1.79, 1.1.1.81, 1.1.1.215]
- DR64_4141: D-isomer specific 2-hydroxyacid dehydrogenase, NAD binding domain protein [K00090; EC 1.1.1.79, 1.1.1.81, 1.1.1.215]

[Compounds on the reference map, across all species]
Pyruvate; Acetyl-CoA; Acetate; Oxaloacetate; Succinate; Formate; Thiamin diphosphate; Phosphoenolpyruvate; Malonyl-CoA; Acetaldehyde; Fumarate; (S)-Malate; (S)-Lactate; Acetyl phosphate; (R)-Lactate; Acetoacetyl-CoA; (S)-Lactaldehyde; Ethanol; Methylglyoxal; (R)-Lactaldehyde; (R)-2-Hydroxybutane-1,2,4-tricarboxylate; (R)-2-Ethylmalate; alpha-Isopropylmalate; Acetylenedicarboxylate; (R)-S-Lactoylglutathione; 2-Hydroxyethylenedicarboxylate; 2-(alpha-Hydroxyethyl)thiamine diphosphate; Acetyl adenylate; 2-Propylmalate; Enzyme N6-(lipoyl)lysine; Enzyme N6-(dihydrolipoyl)lysine; [Dihydrolipoyllysine-residue acetyltransferase] S-acetyldihydrolipoyllysine

[Modules complete in this genome]
- Phosphate acetyltransferase-acetate kinase pathway, acetyl-CoA => acetate (M00579)
- CAM (Crassulacean acid metabolism), dark (M00168)
- Pyruvate oxidation, pyruvate => acetyl-CoA (M00307)
- CAM (Crassulacean acid metabolism), light (M00169)

[Related pathways]
- Glycolysis / Gluconeogenesis; Citrate cycle (TCA cycle); Fatty acid biosynthesis; Alanine, aspartate and glutamate metabolism; Glycine, serine and threonine metabolism; Valine, leucine and isoleucine biosynthesis; Lysine biosynthesis; Glyoxylate and dicarboxylate metabolism; Propanoate metabolism; Butanoate metabolism; Nicotinate and nicotinamide metabolism; Biosynthesis of enediyne antibiotics
